# Vesicle trafficking > retrograde trafficking > vesicle tethering > COG tethering complex > component COG2

Organism: Arabidopsis thaliana
Source: MapMan bin assignment (MapMan store resource 532)

Genes assigned to this bin (1):
- AT4G24840 (oligomeric golgi complex subunit-like protein)

Identifier: 22.2.3.1.2
Parent bin: Vesicle trafficking > retrograde trafficking > vesicle tethering > COG tethering complex
